MapMan bin: RNA processing > messenger ribonucleoparticle (mRNP) export > TREX-2 mRNP trafficking complex
Species: Actinidia chinensis
Database: MapMan bin assignment (PLAZA 5.0)
Identifier: 16.10.2
Parent bin: RNA processing > messenger ribonucleoparticle (mRNP) export
Child terms with annotated genes: RNA processing > messenger ribonucleoparticle (mRNP) export > TREX-2 mRNP trafficking complex > scaffold component GANP/SAC3 (5); RNA processing > messenger ribonucleoparticle (mRNP) export > TREX-2 mRNP trafficking complex > component PCID2/Thp1 (1); RNA processing > messenger ribonucleoparticle (mRNP) export > TREX-2 mRNP trafficking complex > centrin component CEN1/2 (1); RNA processing > messenger ribonucleoparticle (mRNP) export > TREX-2 mRNP trafficking complex > component DSS1/Sem1 (3)

RNA processing > messenger ribonucleoparticle (mRNP) export > TREX-2 mRNP trafficking complex > scaffold component GANP/SAC3 (5):
- Actinidia29199
- Actinidia03006
- Actinidia23456
- Actinidia38225
- Actinidia40212

RNA processing > messenger ribonucleoparticle (mRNP) export > TREX-2 mRNP trafficking complex > component PCID2/Thp1 (1):
Actinidia25256

RNA processing > messenger ribonucleoparticle (mRNP) export > TREX-2 mRNP trafficking complex > centrin component CEN1/2 (1):
Actinidia36495

RNA processing > messenger ribonucleoparticle (mRNP) export > TREX-2 mRNP trafficking complex > component DSS1/Sem1 (3):
Actinidia04982, Actinidia33056, Actinidia19094
